# Curtobacterium sp. L1-20

Carbohydrate-active enzymes of this genome, by CAZy family (locus or protein name [GenBank protein]).
Taxonomy ID: 3138181
Lineage: cellular organisms; Bacteria; Bacillati; Actinomycetota; Actinomycetes; Micrococcales; Microbacteriaceae; Curtobacterium; unclassified Curtobacterium
Glycoside Hydrolases (GH) in 76 proteins; GlycosylTransferases (GT) in 65 proteins; Carbohydrate Esterases (CE) in 3 proteins; Carbohydrate-Binding Modules (CBM) in 16 proteins

GH1 (1): AAEP86_06390 [XQJ09227.1]
GH2 (3): AAEP86_01515 [XQJ07534.1]; AAEP86_06315 [XQJ09226.1]; AAEP86_06480 [XQJ08489.1]
GH3 (2): AAEP86_07835 (fragment) [XQJ09237.1]; AAEP86_18655 [XQJ07495.1]
GH4 (2): AAEP86_10090 (MelA) [XQJ09179.1]; AAEP86_08805 [XQJ08937.1]
GH5 (1): AAEP86_09290 [XQJ09029.1]
GH6 (2): AAEP86_15335 [XQJ06872.1]; AAEP86_09775 [XQJ09121.1]
GH8 (1): AAEP86_08940 [XQJ08964.1]
GH10 (2): AAEP86_03580 [XQJ07932.1]; AAEP86_18355 [XQJ07435.1]
GH13 (6): AAEP86_14355 [XQJ06693.1]; AAEP86_13170 (TreS) [XQJ06476.1]; AAEP86_17185 [XQJ07210.1]; AAEP86_08960 (TreY) [XQJ08968.1]; AAEP86_05225 [XQJ08246.1]; AAEP86_05875 [XQJ08375.1]
GH15 (2): AAEP86_05805 [XQJ08362.1]; AAEP86_11090 [XQJ06081.1]
GH16 (2): AAEP86_14740 [XQJ06763.1]; AAEP86_17470 [XQJ07266.1]
GH18 (2): AAEP86_17450 (fragment) [XQJ07262.1]; AAEP86_09300 [XQJ09031.1]
GH18+CBM5+CBM5 (1): AAEP86_10765 [XQJ06016.1]
GH20 (1): AAEP86_06580 [XQJ08508.1]
GH26 (1): AAEP86_11920 [XQJ06240.1]
GH28 (1): AAEP86_05500 [XQJ08301.1]
GH31 (1): AAEP86_05175 [XQJ08237.1]
GH33 (1): AAEP86_07435 [XQJ08675.1]
GH35 (2): AAEP86_17220 [XQJ07217.1]; AAEP86_00925 [XQJ05665.1]
GH36 (2): AAEP86_01300 [XQJ05738.1]; AAEP86_16820 [XQJ07140.1]
GH38 (2): AAEP86_09295 [XQJ09030.1]; AAEP86_02185 [XQJ07659.1]
GH42 (2): AAEP86_00960 [XQJ05671.1]; AAEP86_18455 (fragment) [XQJ07455.1]
GH43 (2): AAEP86_10125 [XQJ09186.1]; AAEP86_00965 [XQJ05672.1]
GH51 (1): AAEP86_17250 [XQJ07223.1]
GH55 (2): AAEP86_17465 [XQJ07265.1]; AAEP86_18470 [XQJ07458.1]
GH65 (1): AAEP86_03075 [XQJ07832.1]
GH76 (1): AAEP86_05090 [XQJ08220.1]
GH78 (1): AAEP86_16970 [XQJ07168.1]
GH92 (2): AAEP86_03190 [XQJ07855.1]; AAEP86_02115 [XQJ07645.1]
GH97+CBM35+CBM35 (1): AAEP86_01305 [XQJ05739.1]
GH97+CBM51 (1): AAEP86_01295 [XQJ05737.1]
GH114 (1): AAEP86_02895 [XQJ07797.1]
GH127 (1): AAEP86_17145 [XQJ07202.1]
GH172 (1): AAEP86_04165 [XQJ08041.1]
GH184 (2): AAEP86_10470 [XQJ05958.1]; AAEP86_00315 [XQJ05820.1]
GHnc (8): AAEP86_00930 [XQJ05666.1]; AAEP86_00155 [XQJ05789.1]; AAEP86_11705 [XQJ06198.1]; AAEP86_10100 [XQJ09181.1]; AAEP86_07750 (OpgC) [XQJ08736.1]; AAEP86_10105 [XQJ09182.1]; AAEP86_16995 [XQJ07172.1]; AAEP86_03035 [XQJ07824.1]
GHnc+CBM50 (1): AAEP86_05470 [XQJ08295.1]
GT1 (3): AAEP86_04855 [XQJ08173.1]; AAEP86_04860 (fragment) [XQJ08174.1]; AAEP86_05060 [XQJ08214.1]
GT2 (24): AAEP86_07330 [XQJ08656.1]; AAEP86_06760 [XQJ08544.1]; AAEP86_14715 [XQJ06758.1]; AAEP86_14750 [XQJ06765.1]; AAEP86_14755 [XQJ06766.1]; AAEP86_18040 [XQJ07377.1]; AAEP86_10970 [XQJ06057.1]; AAEP86_08950 [XQJ08966.1]; AAEP86_07740 [XQJ09234.1]; AAEP86_15280 [XQJ06862.1]; AAEP86_10760 [XQJ06015.1]; AAEP86_15260 [XQJ06858.1]; AAEP86_14720 [XQJ06759.1]; AAEP86_15215 [XQJ06850.1]; AAEP86_08665 [XQJ08910.1]; AAEP86_00710 [XQJ05898.1]; AAEP86_11030 [XQJ06069.1]; AAEP86_15250 [XQJ09285.1]; AAEP86_11005 [XQJ06064.1]; AAEP86_11915 [XQJ06239.1]; AAEP86_08655 [XQJ08908.1]; AAEP86_10995 [XQJ06062.1]; AAEP86_05655 [XQJ08332.1]; AAEP86_08920 [XQJ08960.1]
GT2+GT2 (1): AAEP86_11025 [XQJ06068.1]
GT2+GTnc (1): AAEP86_15220 [XQJ06851.1]
GT4 (13): AAEP86_10490 [XQJ05962.1]; AAEP86_15310 [XQJ06868.1]; AAEP86_06415 [XQJ08477.1]; AAEP86_13160 [XQJ06474.1]; AAEP86_12645 [XQJ06378.1]; AAEP86_15475 [XQJ06896.1]; AAEP86_11035 [XQJ06070.1]; AAEP86_13190 (GlgA) [XQJ06479.1]; AAEP86_10975 [XQJ06058.1]; AAEP86_15320 [XQJ06870.1]; AAEP86_06420 [XQJ08478.1]; AAEP86_11360 [XQJ06133.1]; AAEP86_15255 [XQJ06857.1]
GT9 (3): AAEP86_12665 [XQJ06382.1]; AAEP86_12655 [XQJ06380.1]; AAEP86_12625 [XQJ06374.1]
GT14 (1): AAEP86_12940 [XQJ06434.1]
GT20 (1): AAEP86_14850 (OtsA) [XQJ06781.1]
GT28 (1): AAEP86_10895 [XQJ06042.1]
GT39 (1): AAEP86_17860 [XQJ07341.1]
GT51 (3): AAEP86_15785 [XQJ06952.1]; AAEP86_17295 [XQJ07232.1]; AAEP86_08760 [XQJ08928.1]
GT83 (1): AAEP86_17795 (fragment) [XQJ07328.1]
GT87 (1): AAEP86_04920 [XQJ08186.1]
GT94 (1): AAEP86_11015 [XQJ06066.1]
GT119 (2): AAEP86_10890 (FtsW) [XQJ06041.1]; AAEP86_03855 [XQJ07982.1]
GTnc (7): AAEP86_12650 [XQJ06379.1]; AAEP86_12610 [XQJ06371.1]; AAEP86_15165 [XQJ06841.1]; AAEP86_14745 [XQJ06764.1]; AAEP86_15985 (fragment) [XQJ06988.1]; AAEP86_15330 (fragment) [XQJ06871.1]; AAEP86_14730 [XQJ06761.1]
CE7 (1): AAEP86_07860 [XQJ08755.1]
CE9 (1): AAEP86_02085 (NagA) [XQJ09208.1]
CE14 (1): AAEP86_08135 (McA) [XQJ08809.1]
CBM5+GH18 (1): AAEP86_08525 [XQJ08884.1]
CBM32+GH92+CBM32 (1): AAEP86_03630 [XQJ09215.1]
CBM35+CBM35+GH31 (1): AAEP86_18395 [XQJ07443.1]
CBM38+GH81+CBM32+CBM32+CBM32 (1): AAEP86_04890 [XQJ08180.1]
CBM48+GH13 (5): AAEP86_04120 (GlgX) [XQJ08033.1]; AAEP86_08965 (GlgX) [XQJ08969.1]; AAEP86_08955 (TreZ) [XQJ08967.1]; AAEP86_14360 (GlgB) [XQJ06694.1]; AAEP86_14350 [XQJ06692.1]
CBM50 (1): AAEP86_09930 [XQJ09150.1]
CBM50+CBM50+CBM50+GH184 (1): AAEP86_10830 [XQJ06029.1]